MapMan bin: Lipid metabolism > glycerolipid biosynthesis > phosphatidylcholine > aminoalcohol phosphotransferase
Species: Trifolium pratense
Database: MapMan bin assignment (PLAZA 5.0)
Identifier: 5.2.5.4
Parent bin: Lipid metabolism > glycerolipid biosynthesis > phosphatidylcholine

Genes assigned to this bin (2):
- TPR.G16711
- TPR.G21637
